O-Antigen repeat unit biosynthesis - Pectobacterium carotovorum subsp. carotovorum PCC21
KEGG pathway pcc00542
Organism: Pectobacterium carotovorum subsp. carotovorum PCC21 (Prokaryotes > Bacteria > Enterobacteria > Pectobacterium)
Genes are placed on KEGG's reference pathway by orthology. The organism may not use every step.
Class: Metabolism > Glycan biosynthesis and metabolism

O-antigen is a repetitive glycan polymer synthesized as the most variable part in the lipopolysaccharide (LPS) biosynthesis (map00541). Structural diversity of O-antigen repeat units results from genetic diversity as summarized here for completely sequenced Escherichia coli genomes, many of which are for pathogenic strains.

## Genes
PCC21_013260: undecaprenyl-phosphate alpha-N-acetylglucosaminyl 1-phosphatetransferase [K02851; EC 2.7.8.33, 2.7.8.35]
PCC21_039890: undecaprenyl-phosphate alpha-N-acetylglucosaminyl 1-phosphate transferase [K02851; EC 2.7.8.33, 2.7.8.35]
